L-histidine biosynthesis in Pseudomonas oryzae

Class: Amino-acid biosynthesis. Proteins placed by automatic annotation (unreviewed entries).

Sub-pathway: L-histidine from 5-phospho-alpha-D-ribose 1-diphosphate
Step 1 of 9: ATP phosphoribosyltransferase (EC 2.4.2.17). Genes: hisG (SAMN05216221_0110, A0A1H1LCW0)
  1-(5-phospho-beta-D-ribosyl)-ATP + diphosphate = 5-phospho-alpha-D-ribose 1-diphosphate + ATP [RHEA:18473]
Step 2 of 9: phosphoribosyl-ATP diphosphatase (EC 3.6.1.31). Genes: hisE (SAMN05216221_2936, A0A1H1W1N3)
  1-(5-phospho-beta-D-ribosyl)-ATP + H2O = 1-(5-phospho-beta-D-ribosyl)-5'-AMP + diphosphate + H(+) [RHEA:22828]
Step 3 of 9: phosphoribosyl-AMP cyclohydrolase (EC 3.5.4.19); phosphoribosyl-ATP diphosphatase (EC 3.6.1.31). Genes: hisI (SAMN05216221_2935, A0A1H1W1E5)
  1-(5-phospho-beta-D-ribosyl)-5'-AMP + H2O = 1-(5-phospho-beta-D-ribosyl)-5-[(5-phospho-beta-D-ribosylamino)methylideneamino]imidazole-4-carboxamide [RHEA:20049]
  1-(5-phospho-beta-D-ribosyl)-ATP + H2O = 1-(5-phospho-beta-D-ribosyl)-5'-AMP + diphosphate + H(+) [RHEA:22828]
Step 4 of 9: 1-(5-phosphoribosyl)-5-[(5-phosphoribosylamino)methylideneamino]imidazole-4-carboxamide isomerase (EC 5.3.1.16). Genes: hisA (SAMN05216221_3113, A0A1H1WM41)
  1-(5-phospho-beta-D-ribosyl)-5-[(5-phospho-beta-D-ribosylamino)methylideneamino]imidazole-4-carboxamide = 5-[(5-phospho-1-deoxy-D-ribulos-1-ylimino)methylamino]-1-(5-phospho-beta-D-ribosyl)imidazole-4-carboxamide [RHEA:15469]
Step 5 of 9: imidazole glycerol-phosphate synthase (EC 4.3.2.10). Genes: hisF (SAMN05216221_3112, A0A1H1WJW6)
  5-[(5-phospho-1-deoxy-D-ribulos-1-ylimino)methylamino]-1-(5-phospho-beta-D-ribosyl)imidazole-4-carboxamide + L-glutamine = D-erythro-1-(imidazol-4-yl)glycerol 3-phosphate + 5-amino-1-(5-phospho-beta-D-ribosyl)imidazole-4-carboxamide + L-glutamate + H(+) [RHEA:24793]
Step 5 of 9: imidazole glycerol-phosphate synthase (EC 4.3.2.10); glutaminase (EC 3.5.1.2). Genes: hisH (SAMN05216221_3114, A0A1H1WJH5)
  5-[(5-phospho-1-deoxy-D-ribulos-1-ylimino)methylamino]-1-(5-phospho-beta-D-ribosyl)imidazole-4-carboxamide + L-glutamine = D-erythro-1-(imidazol-4-yl)glycerol 3-phosphate + 5-amino-1-(5-phospho-beta-D-ribosyl)imidazole-4-carboxamide + L-glutamate + H(+) [RHEA:24793]
  L-glutamine + H2O = L-glutamate + NH4(+) [RHEA:15889]
Step 6 of 9: imidazoleglycerol-phosphate dehydratase (EC 4.2.1.19). Genes: hisB (SAMN05216221_3115, A0A1H1WKH4)
  D-erythro-1-(imidazol-4-yl)glycerol 3-phosphate = 3-(imidazol-4-yl)-2-oxopropyl phosphate + H2O [RHEA:11040]
Step 7 of 9: histidinol-phosphate transaminase (EC 2.6.1.9). Genes: hisC (SAMN05216221_0112, A0A1H1LCW4), hisC (SAMN05216221_2658, A0A1H1V4G4)
  L-histidinol phosphate + 2-oxoglutarate = 3-(imidazol-4-yl)-2-oxopropyl phosphate + L-glutamate [RHEA:23744]
Step 8 of 9: histidinol-phosphatase (EC 3.1.3.15). Genes: SAMN05216221_2423 (A0A1H1UDH5)
  L-histidinol phosphate + H2O = L-histidinol + phosphate [RHEA:14465]
Step 9 of 9: histidinol dehydrogenase (EC 1.1.1.23). Genes: hisD (SAMN05216221_0111, A0A1H1LCZ0)
  L-histidinol + 2 NAD(+) + H2O = L-histidine + 2 NADH + 3 H(+) [RHEA:20641]

Not placed at a step:
Other members. Genes: hisZ (SAMN05216221_4146, A0A1H1Z8Q4)
